Pentose phosphate pathway in Aeoliella mucimassa

Class: Carbohydrate degradation. Proteins placed by automatic annotation (unreviewed entries).

Sub-pathway: D-glyceraldehyde 3-phosphate and beta-D-fructose 6-phosphate from D-ribose 5-phosphate and D-xylulose 5-phosphate (non-oxidative stage)
Step 2 of 3: transaldolase (EC 2.2.1.2). Genes: tal_2 (Pan181_38400, A0A518ASB4)
  D-sedoheptulose 7-phosphate + D-glyceraldehyde 3-phosphate = D-erythrose 4-phosphate + beta-D-fructose 6-phosphate [RHEA:17053]

Sub-pathway: D-ribulose 5-phosphate from D-glucose 6-phosphate (oxidative stage)
Step 1 of 3: glucose-6-phosphate dehydrogenase (NADP(+)) (EC 1.1.1.49); glucose-6-phosphate dehydrogenase [NAD(P)(+)] (EC 1.1.1.363). Genes: zwf (Pan181_25340, A0A518ANL8)
  D-glucose 6-phosphate + NADP(+) = 6-phospho-D-glucono-1,5-lactone + NADPH + H(+) [RHEA:15841]
Step 3 of 3: phosphogluconate dehydrogenase (NADP(+)-dependent, decarboxylating) (EC 1.1.1.44). Genes: gndA (Pan181_25310, A0A518ANM3)
  6-phospho-D-gluconate + NADP(+) = D-ribulose 5-phosphate + CO2 + NADPH [RHEA:10116]
